UDP-N-acetyl-D-glucosamine biosynthesis II

Organism: Glycine max
Source: SoyCyc table of 20230103 (computationally predicted pathway/genome database)

Reaction steps:
1. D-glucopyranose + ATP => D-glucopyranose 6-phosphate + ADP + H+ (EC 2.7.1.1, 2.7.1.2; GLUCOKIN-RXN)
   enzyme: glucokinase, encoded by Glyma.17G257800, Glyma.17G156200, Glyma.12G021700, Glyma.01G007300, Glyma.01G007200, Glyma.01G226900, Glyma.07G124500, Glyma.11G095600, Glyma.11G015800, Glyma.05G110500, Glyma.14G218800
2. α-D-glucose 6-phosphate <=> β-D-fructofuranose 6-phosphate (EC 5.3.1.9; PGLUCISOM-RXN)
   enzyme: glucose-6-phosphate isomerase, encoded by Glyma.04G032600, Glyma.04G092400, Glyma.02G212600, Glyma.14G180501, Glyma.06G093000, Glyma.06G032451, Glyma.06G094300, Glyma.06G032500, Glyma.19G017200
3. L-glutamine + β-D-fructofuranose 6-phosphate <=> L-glutamate + D-glucosamine 6-phosphate (EC 2.6.1.16; L-GLN-FRUCT-6-P-AMINOTRANS-RXN)
   enzyme: L-glutamine—D-fructose-6-phosphate aminotransferase, encoded by Glyma.09G249100, Glyma.18G243300
4. D-glucosamine 6-phosphate + acetyl-CoA => N-acetyl-D-glucosamine 6-phosphate + H+ + coenzyme A (EC 2.3.1.4; GLUCOSAMINEPNACETYLTRANS-RXN)
   enzyme: glucosamine-6-phosphate acetyltransferase, encoded by Glyma.03G195900, Glyma.19G194929
5. N-acetyl-D-glucosamine 6-phosphate => N-acetyl-α-D-glucosamine 1-phosphate (EC 5.4.2.3; PHOSACETYLGLUCOSAMINEMUT-RXN)
   enzyme: phosphoacetylglucosamine mutase, encoded by Glyma.07G096600, Glyma.01G201300, Glyma.01G201400, Glyma.20G095000, Glyma.16G093333, Glyma.16G093267, Glyma.16G093100
6. UTP + N-acetyl-α-D-glucosamine 1-phosphate + H+ => UDP-N-acetyl-α-D-glucosamine + diphosphate (EC 2.7.7.23; NAG1P-URIDYLTRANS-RXN)
   enzyme: N-acetylglucosamine-1-phosphate uridyltransferase, encoded by Glyma.08G086700, Glyma.05G132100
   enzyme: UDP-N-acetylglucosamine diphosphorylase, encoded by Glyma.06G118100, Glyma.04G245100

Genes (35): Glyma.17G257800, Glyma.17G156200, Glyma.12G021700, Glyma.01G007300, Glyma.01G007200, Glyma.01G226900, Glyma.07G124500, Glyma.11G095600, Glyma.11G015800, Glyma.05G110500, Glyma.14G218800, Glyma.04G032600, Glyma.04G092400, Glyma.02G212600, Glyma.14G180501, Glyma.06G093000, Glyma.06G032451, Glyma.06G094300, Glyma.06G032500, Glyma.19G017200, Glyma.09G249100, Glyma.18G243300, Glyma.03G195900, Glyma.19G194929, Glyma.07G096600, Glyma.01G201300, Glyma.01G201400, Glyma.20G095000, Glyma.16G093333, Glyma.16G093267, Glyma.16G093100, Glyma.08G086700, Glyma.05G132100, Glyma.06G118100, Glyma.04G245100

Identifier: UDPNACETYLGALSYN-PWY
Synonyms: UDP-N-acetylgalactosamine biosynthesis; hexosamine biosynthetic pathway
Pathway class: UDP-N-acetyl-D-glucosamine Biosynthesis
Evidence in the reference record: computational

Summary (from the reference record of this pathway):
General Information: UDP-N-acetyl-α-D-glucosamine (UDP-GlcNAc) plays an important role in protein and lipid glycosylation in eukaryotes. The glycans on cell surface glycoproteins are instrumental for cell-cell or cell-matrix interactions, although their exact function is poorly understood [PMID 8278542]. Asn (N)-linked glycans (N-glycans) are components of most membrane-associated and secreted proteins in eukaryotic cells. N-glycans are assembled by the initial step of the transfer of a synthesized dolichol-linked oligosaccharide precursor en bloc to a nascent polypeptide chain in the endoplasmic reticulum (see dolichyl-diphosphooligosaccharide biosynthesis) [PMID 17138701]. UDP-GlcNAc also involves the generation of glycosylphosphatidylinositol linkers for anchoring a variety of cell surface molecules to the plasma membrane. Glycosylphosphatidylinositol assembly initiates with the transfer of GlcNAc from UDP-GlcNAc to an L-1-phosphatidyl-inositol (see reaction an L-1-phosphatidyl-inositol + UDP-N-acetyl-α-D-glucosamine = a 6-(N-acetyl-α-D-glucosaminyl)-1-phosphatidyl-1D-myo-inositol + UDP + H+) [PMID 15772281], which is catalyzed by O-linked N-acetylglucosamine transferases (OGTs). OGT activity is required during gametogenesis and embryogenesis [PMID 12136030]. Generation of UDP-GlcNAc is possible by both de novo synthesis (this pathway) and salvage pathways, and the respective enzymes have been identified. In Arabidopsis, enzymes have been predicted to catalyze all the steps of this pathway, but their catalytic activities remain to be ascertained.
